Pathway: One carbon pool by folate - Protaetiibacter intestinalis
KEGG pathway lyd00670
Organism: Protaetiibacter intestinalis (Prokaryotes > Bacteria > Actinomycetota > Protaetiibacter)
The steps and any description are KEGG's general ones. This genome's genes are matched to them by orthology.
Class: Metabolism > Metabolism of cofactors and vitamins

Methionine degradation (module M00035, partly present)
Step 1: L-Methionine => S-Adenosyl-L-methionine. Orthophosphate + Diphosphate + S-Adenosyl-L-methionine <=> ATP + L-Methionine + H2O (R00177, EC 2.5.1.6). Catalysed by S-adenosylmethionine synthetase: D7I47_13080.
Step 2: S-Adenosyl-L-methionine => S-Adenosyl-L-homocysteine. Reaction R04858. No gene is listed for this step.
Step 3: S-Adenosyl-L-homocysteine => L-Homocysteine. S-Adenosyl-L-homocysteine + H2O <=> Adenosine + L-Homocysteine (R00192, EC 3.13.2.1). Catalysed by adenosylhomocysteinase: D7I47_08945.
Step 4: L-Serine + L-Homocysteine => L-Cystathionine. L-Serine + L-Homocysteine <=> L-Cystathionine + H2O (R01290, EC 4.2.1.22). Catalysed by cystathionine beta-synthase: D7I47_07880.

C1-unit interconversion, prokaryotes (module M00140, partly present)
Step 1: Tetrahydrofolate <=> 5,10-Methylenetetrahydrofolate. 5,10-Methylenetetrahydrofolate + Glycine + H2O <=> Tetrahydrofolate + L-Serine (R00945, EC 2.1.2.1). Catalysed by glycine hydroxymethyltransferase: D7I47_03755.
Step 2: 5,10-Methylenetetrahydrofolate <=> 5,10-Methenyltetrahydrofolate. 5,10-Methylenetetrahydrofolate + NADP+ <=> 5,10-Methenyltetrahydrofolate + NADPH (R01220, EC 1.5.1.5). Catalysed by methylenetetrahydrofolate dehydrogenase (NADP+) / methenyltetrahydrofolate cyclohydrolase: D7I47_03750.
Step 3: 5,10-Methenyltetrahydrofolate <=> 10-Formyltetrahydrofolate. 5,10-Methenyltetrahydrofolate + H2O <=> 10-Formyltetrahydrofolate + H+ (R01655, EC 3.5.4.9). Catalysed by methylenetetrahydrofolate dehydrogenase (NADP+) / methenyltetrahydrofolate cyclohydrolase: D7I47_03750.
Step 4: 10-Formyltetrahydrofolate <=> Tetrahydrofolate. Reaction R00943. No gene is listed for this step.

Further reactions
* Betaine aldehyde => Betaine. Betaine aldehyde + NAD+ + H2O <=> Betaine + NADH + 2 H+ (R02565, EC 1.2.1.8). Catalysed by betaine-aldehyde dehydrogenase: D7I47_11570.
* Betaine aldehyde => Betaine. Betaine aldehyde + NADP+ + H2O <=> Betaine + NADPH + 2 H+ (R02566, EC 1.2.1.8). Catalysed by betaine-aldehyde dehydrogenase: D7I47_11570.
* Tetrahydrofolate <=> 5,10-Methylenetetrahydrofolate. [Protein]-S8-aminomethyldihydrolipoyllysine + Tetrahydrofolate <=> Dihydrolipoylprotein + 5,10-Methylenetetrahydrofolate + Ammonia (R04125, EC 2.1.2.10). Catalysed by glycine cleavage system T protein (aminomethyltransferase): gcvT (D7I47_09560).
* 5,10-Methylenetetrahydrofolate <=> Dihydrofolate. dUMP + 5,10-Methylenetetrahydrofolate <=> Dihydrofolate + dTMP (R02101, EC 2.1.1.45). Catalysed by thymidylate synthase: D7I47_13960.
* 5,10-Methylenetetrahydrofolate <=> Tetrahydrofolate. 5,10-Methylenetetrahydrofolate + dUMP + NADPH + H+ <=> Tetrahydrofolate + dTMP + NADP+ (R06613, EC 2.1.1.148). Catalysed by thymidylate synthase (FAD): D7I47_00160.
* 5,10-Methylenetetrahydrofolate => 5-Methyltetrahydrofolate. 5-Methyltetrahydrofolate + NAD+ <=> 5,10-Methylenetetrahydrofolate + NADH + H+ (R07168, EC 1.5.1.54). Catalysed by methylenetetrahydrofolate reductase (NADH): D7I47_00045.
* 5,10-Methenyltetrahydrofolate => Folinic acid. Folinic acid <=> 5,10-Methenyltetrahydrofolate + H2O (R02300, EC 2.1.2.10). Catalysed by glycine cleavage system T protein (aminomethyltransferase): gcvT.
* Folinic acid => 5,10-Methenyltetrahydrofolate. ATP + Folinic acid + H+ <=> ADP + Orthophosphate + 5,10-Methenyltetrahydrofolate (R02301, EC 6.3.3.2). Catalysed by 5-formyltetrahydrofolate cyclo-ligase: D7I47_03230.
* 5,10-Methenyltetrahydrofolate => Tetrahydrofolate. 5'-Phosphoribosylglycinamide + 5,10-Methenyltetrahydrofolate + H2O <=> 5'-Phosphoribosyl-N-formylglycinamide + Tetrahydrofolate (R04326, EC 2.1.2.2). Catalysed by phosphoribosylglycinamide formyltransferase 1: D7I47_03895.
* 10-Formyltetrahydrofolate => Tetrahydrofolate. 10-Formyltetrahydrofolate + H2O <=> Formate + Tetrahydrofolate (R00944, EC 3.5.1.10). Catalysed by formyltetrahydrofolate deformylase: purU (D7I47_03775).
* 10-Formyltetrahydrofolate <=> Tetrahydrofolate. 10-Formyltetrahydrofolate + 5'-Phosphoribosylglycinamide <=> Tetrahydrofolate + 5'-Phosphoribosyl-N-formylglycinamide (R04325, EC 2.1.2.2). Catalysed by phosphoribosylglycinamide formyltransferase 1: D7I47_03895.
* 10-Formyltetrahydrofolate <=> Tetrahydrofolate. 10-Formyltetrahydrofolate + 1-(5'-Phosphoribosyl)-5-amino-4-imidazolecarboxamide <=> Tetrahydrofolate + 1-(5'-Phosphoribosyl)-5-formamido-4-imidazolecarboxamide (R04560, EC 2.1.2.3). Catalysed by phosphoribosylaminoimidazolecarboxamide formyltransferase / IMP cyclohydrolase: purH (D7I47_03890).

Other genes on the map
* gcvP (D7I47_09570): glycine dehydrogenase (aminomethyl-transferring) [K00281; EC 1.4.4.2]
* lpdA (D7I47_13545): dihydrolipoyl dehydrogenase [K00382; EC 1.8.1.4]
* gcvH (D7I47_09565): glycine cleavage system protein GcvH [K02437]

Modules complete in this genome
* Glycine cleavage system (M00621)
